SNAP23: predicted functional interactions
Reactome functional interaction network. Organism: Homo sapiens.

- SNAP23 has a predicted functional interaction (classifier score) with BET1 (0.91), ITSN1 (0.89), NAPA (0.92), NAPB (0.92), NSF (0.95), RAB3B (0.89), RHOB (0.89), SCAMP1 (0.91), SNAP29 (0.99), STX10 (0.90), STX11 (0.97), STX12 (0.98), STX17 (0.89), STX19 (0.97), STX1A (0.99), STX1B (0.98), STX2 (0.98), STX3 (0.99), STX6 (0.98), STX7 (0.90), STXBP5 (0.94), STXBP5L (0.93), VAPA (0.88).